Vesicle trafficking > post-Golgi trafficking > vesicle tethering > TRAPP-III-complex-specific components
Secale cereale, MapMan bin assignment (PLAZA 5.0)

Identifier: 22.3.4.7
Parent bin: Vesicle trafficking > post-Golgi trafficking > vesicle tethering
Child terms with annotated genes: Vesicle trafficking > post-Golgi trafficking > vesicle tethering > TRAPP-III-complex-specific components > component TRAPPC8/TRS85 (2); Vesicle trafficking > post-Golgi trafficking > vesicle tethering > TRAPP-III-complex-specific components > component TRAPPC11 (2); Vesicle trafficking > post-Golgi trafficking > vesicle tethering > TRAPP-III-complex-specific components > component TRAPPC12 (2)

Vesicle trafficking > post-Golgi trafficking > vesicle tethering > TRAPP-III-complex-specific components > component TRAPPC8/TRS85 (2):
- GWHGASIY028650
- GWHGASIY029148

Vesicle trafficking > post-Golgi trafficking > vesicle tethering > TRAPP-III-complex-specific components > component TRAPPC11 (2):
- GWHGASIY032717
- GWHGASIY043269

Vesicle trafficking > post-Golgi trafficking > vesicle tethering > TRAPP-III-complex-specific components > component TRAPPC12 (2):
GWHGASIY032264 GWHGASIY032260
